CTP biosynthesis via de novo pathway in Pseudideonella sakaiensis

Class: Pyrimidine metabolism. Proteins placed by automatic annotation (unreviewed entries).

Sub-pathway: UDP from UMP (UMPK route)
Step 1 of 1: UMP kinase (EC 2.7.4.22). Genes: pyrH (ISF6_4859, A0A0K8P711)
  UMP + ATP = UDP + ADP [RHEA:24400]

Sub-pathway: CTP from UDP
Step 2 of 2: CTP synthase (glutamine hydrolyzing) (EC 6.3.4.2). Genes: pyrG (ISF6_1518, A0A0K8P0Q1)
  UTP + L-glutamine + ATP + H2O = CTP + L-glutamate + ADP + phosphate + 2 H(+) [RHEA:26426]
  UTP + NH4(+) + ATP = CTP + ADP + phosphate + 2 H(+) [RHEA:16597]
  L-glutamine + H2O = L-glutamate + NH4(+) [RHEA:15889]
